Organism: Mus musculus (translated from human by orthology)
Evidence: text mining, prediction, high-throughput screens or automatic expansion of pathway diagrams; not curated as such by hand

Text-mined or predicted regulation:
1. Transcription factors without a cited paper, each regulates transcription of [this gene product]: Atf1, Bcl11a, Bhlhe22, Bhlhe40, Cbx2, E2f6, Erg, Etv1, Gabpa, Hes1, Hsf1, Kdm5b, Maf, Nr2f1, Rara, Snai2, Sox11, Tfap4, Thap1, Tp63, Tp73, Zeb1 [ReMap, DoRothEA confidence D]; Batf, Ebf1, Jund [ENCODE-distal]; Cebpa, Ctcf, E2f1, Esr1, Ets1, Fos, Foxa1, Gata2, Hnf4a, Tal1, Tfap2c [PAZAR, DoRothEA confidence D]; Clock, Fli1 [HOCOMOCO, ReMap, DoRothEA confidence C]; Egr1 [JASPAR, PAZAR, DoRothEA confidence C]; Klf9, Pax5 [JASPAR, ReMap, DoRothEA confidence C]; Mbd1, Sox13, Tcf3 [ARACNe-GTEx, ReMap, DoRothEA confidence C]; Mitf [HOCOMOCO, PAZAR, DoRothEA confidence C]; Runx1, Stat1, Znf263 [PAZAR, ReMap, DoRothEA confidence B]; Spi1 [ENCODE-distal, PAZAR, ReMap, DoRothEA confidence B]; Tp53 [HOCOMOCO, PAZAR, ReMap, DoRothEA confidence B]

Target: Rgs12
Identifier: Q8CGE9
Protein name: Regulator of G protein signaling 12